Organism: Mucilaginibacter gotjawali. Proteins placed by automatic annotation (unreviewed entries).

Sub-pathway: (S)-malate from fumarate
Step 1 of 1: fumarate hydratase (EC 4.2.1.2). Genes: fumC (MgSA37_00164, A0A0X8X1L4)
  (S)-malate = fumarate + H2O [RHEA:12460]

Sub-pathway: isocitrate from oxaloacetate
Step 1 of 2: citrate synthase (unknown stereospecificity) (EC 2.3.3.16); citrate (Si)-synthase (EC 2.3.3.1). Genes: gltA2 (MgSA37_03385, A0A0X8X3U2)
  oxaloacetate + acetyl-CoA + H2O = citrate + CoA + H(+) [RHEA:16845]
Step 2 of 2: aconitate hydratase (EC 4.2.1.3). Genes: FHS11_001460 (A0A839SCP3)
  citrate = D-threo-isocitrate [RHEA:10336]

Sub-pathway: succinate from succinyl-CoA (ligase route)
Step 1 of 1: succinate--CoA ligase (ADP-forming) (EC 6.2.1.5); succinate--CoA ligase (GDP-forming) (EC 6.2.1.4). Genes: sucC (MgSA37_01813, A0A0X8X0M5), sucD (MgSA37_04119, A0A0X8X587)
  succinate + ATP + CoA = succinyl-CoA + ADP + phosphate [RHEA:17661]
  GTP + succinate + CoA = succinyl-CoA + GDP + phosphate [RHEA:22120]

Not placed at a step:
Other members. Genes: sucC (FHS11_002442, A0A839SGL3), sucD (FHS11_003275, A0A839SH79), FHS11_003985 (A0A839SI70), fumC (FHS11_004485, A0A839SNG9)

Pathway: tricarboxylic acid cycle (carbohydrate metabolism) in Mucilaginibacter gotjawali.
